KBase model GCF_000242935.2: Phenylalanine, tyrosine and tryptophan biosynthesis
Organism: Opitutaceae bacterium TAV5
19 reactions and 18 genes.
The model file names no subsystems; reactions are grouped by the subsystem or pathway that their identifiers have in BiGG, VMH, KEGG or MetaCyc, so a group may be only a fragment of its pathway.

- ATP + Shikimate <=> ADP + H+ + 3-phosphoshikimate in the cytosol. ATP:shikimate 3-phosphotransferase (EC 2.7.1.71), encoded by OPIT5_RS26140.
- Phosphoenolpyruvate + 3-phosphoshikimate => Phosphate + 5-O--1-Carboxyvinyl-3-phosphoshikimate in the cytosol. Phosphoenolpyruvate:3-phosphoshikimate 5-O-(1-carboxyvinyl)-transferase (EC 2.5.1.19), no gene assigned.
- 5-O--1-Carboxyvinyl-3-phosphoshikimate => Phosphate + Chorismate in the cytosol. 5-O-(1-Carboxyvinyl)-3-phosphoshikimate phosphate-lyase (chorismate-forming) (EC 4.2.3.5), encoded by OPIT5_RS09680.
- L-Glutamine + Chorismate => Pyruvate + L-Glutamate + H+ + Anthranilate in the cytosol. Chorismate pyruvate-lyase (amino-accepting) (EC 4.1.3.27), encoded by OPIT5_RS19170 and OPIT5_RS15140.
- Anthranilate + PRPP => PPi + H+ + N-5-phosphoribosyl-anthranilate in the cytosol. N-(5-Phospho-D-ribosyl)anthranilate:pyrophosphate phosphoribosyl-transferase (EC 2.4.2.18), encoded by OPIT5_RS26685.
- N-5-phosphoribosyl-anthranilate <=> 1-(2-carboxyphenylamino)-1-deoxyribulose 5-phosphate in the cytosol. N-(5-Phospho-beta-D-ribosyl)anthranilate ketol-isomerase (EC 5.3.1.24), encoded by OPIT5_RS03825.
- H+ + 1-(2-carboxyphenylamino)-1-deoxyribulose 5-phosphate => H2O + CO2 + Indoleglycerol phosphate in the cytosol. 1-(2-Carboxyphenylamino)-1-deoxy-D-ribulose-5-phosphate carboxy-lyase(cyclizing) (EC 4.1.1.48), encoded by OPIT5_RS15280.
- Indoleglycerol phosphate <=> Glyceraldehyde3-phosphate + indol in the cytosol. (1S,2R)-1-C-(indol-3-yl)glycerol 3-phosphate D-glyceraldehyde-3-phosphate-lyase (EC 4.1.2.8, 4.2.1.20), encoded by OPIT5_RS25900 and OPIT5_RS25910.
- L-Serine + indol => H2O + L-Tryptophan in the cytosol. L-serine hydro-lyase (adding indole; L-tryptophan-forming) (EC 4.2.1.122, 4.2.1.20), encoded by OPIT5_RS25900 and OPIT5_RS25910.
- NH3 + Chorismate => H2O + Pyruvate + H+ + Anthranilate in the cytosol. chorismate pyruvate-lyase (amino-accepting; anthranilate-forming) (EC 4.1.3.27), encoded by OPIT5_RS19170 and OPIT5_RS15140.
- Chorismate => Prephenate in the cytosol. Chorismate pyruvatemutase (EC 5.4.99.5), no gene assigned.
- NAD + Prephenate => NADH + CO2 + p-hydroxyphenylpyruvate in the cytosol. Prephenate:NAD+ oxidoreductase(decarboxylating) (EC 1.3.1.12), encoded by OPIT5_RS26545.
- NADP + Prephenate => NADPH + CO2 + p-hydroxyphenylpyruvate in the cytosol. Prephenate:NADP+ oxidoreductase(decarboxylating) (EC 1.3.1.13), encoded by OPIT5_RS26545.
- H+ + Prephenate => H2O + CO2 + Phenylpyruvate in the cytosol. prephenate hydro-lyase (decarboxylating; phenylpyruvate-forming) (EC 4.2.1.51, 4.2.1.91), encoded by OPIT5_RS02795.
- Oxaloacetate + Pretyrosine <=> L-Aspartate + Prephenate in the cytosol. L-arogenate:2-oxoglutarate aminotransferase (EC 2.6.1.57, 2.6.1.78), encoded by OPIT5_RS26980.
- NADP + Shikimate <=> NADPH + H+ + 3-Dehydroshikimate in the cytosol. Shikimate:NADP+ 3-oxidoreductase (EC 1.1.1.25, 1.1.1.282), encoded by OPIT5_RS14540 or OPIT5_RS10900.
- H2O + Phosphoenolpyruvate + D-Erythrose4-phosphate => Phosphate + DAHP in the cytosol. Phosphoenolpyruvate:D-erythrose-4-phosphate C-(1-carboxyvinyl)transferase (phosphate hydrolysing, 2-carboxy-2-oxoethyl-forming) (EC 2.5.1.54, 4.1.2.15), encoded by OPIT5_RS16840 and OPIT5_RS08650.
- DAHP => Phosphate + 5-Dehydroquinate in the cytosol. 2-Dehydro-3-deoxy-D-arabino-heptonate 7-phosphate phosphate-lyase (cyclyzing) (EC 4.2.3.4), encoded by OPIT5_RS24030.
- 5-Dehydroquinate => H2O + 3-Dehydroshikimate in the cytosol. 3-Dehydroquinate hydro-lyase (EC 4.2.1.10), encoded by OPIT5_RS18570.